Organism: Ligilactobacillus salitolerans. Proteins placed by automatic annotation (unreviewed entries).

Sub-pathway: UMP from uracil
Step 1 of 1: uracil phosphoribosyltransferase (EC 2.4.2.9). Genes: upp (LFYK43_04580, A0A401IR28)
  UMP + diphosphate = 5-phospho-alpha-D-ribose 1-diphosphate + uracil [RHEA:13017]

Sub-pathway: UMP from uridine
Step 1 of 1: uridine/cytidine kinase (EC 2.7.1.48). Genes: udk (LFYK43_14550, A0A401IU04)
  cytidine + ATP = CMP + ADP + H(+) [RHEA:24674]
  uridine + ATP = UMP + ADP + H(+) [RHEA:16825]

Pathway: UMP biosynthesis via salvage pathway (pyrimidine metabolism) in Ligilactobacillus salitolerans.
